Organism: Rubripirellula amarantea. Proteins placed by automatic annotation (unreviewed entries).

Sub-pathway: phenylpyruvate from prephenate
Step 1 of 1: prephenate dehydratase (EC 4.2.1.51). Genes: pheA (Pla22_42820, A0A5C5WEN4)
  prephenate + H(+) = 3-phenylpyruvate + CO2 + H2O [RHEA:21648]

Pathway: L-phenylalanine biosynthesis (amino-acid biosynthesis) in Rubripirellula amarantea.
